Glycine biosynthesis in Leptospira fluminis

Class: Amino-acid biosynthesis. Proteins placed by automatic annotation (unreviewed entries).

Sub-pathway: glycine from L-serine
Step 1 of 1: glycine hydroxymethyltransferase (EC 2.1.2.1). Genes: glyA (EHO61_15720, A0A4R9GKW0)
  (6R)-5,10-methylene-5,6,7,8-tetrahydrofolate + glycine + H2O = (6S)-5,6,7,8-tetrahydrofolate + L-serine [RHEA:15481]
